Clusters of the STRING functional association network
Organism: Oryzias latipes

GMP-PDE, delta subunit, and ADP-ribosylation factor-like protein 2/3: LOC101157313, LOC101159275, LOC101171072, unc119b, arl2bp, rp2, Tbcc, LOC101160749, arl3, unc119, pde6d, arl2
GMP-PDE, delta subunit, and Trafficking of myristoylated proteins to the cilium: LOC101157313, rp2, LOC101160749, arl3, unc119, pde6d
Post-chaperonin tubulin folding pathway: tbce, tbcb, tbcd, tbca, LOC101167062
Mixed, incl. Regulation of centriole-centriole cohesion, and Cerebral cortex neuron differentiation: LOC101165296, lrrc45, cep78, TMEM82, cntln, cdk10, LOC101158444, fam126b, LOC101166347, ENSORLP00000039215, LURAP1L, snph
Mixed, incl. Regulation of centriole-centriole cohesion, and Syntaphilin/Syntabulin: LOC101165296, cep78, TMEM82, cdk10, LOC101166347, snph
Cerebral cortex neuron differentiation, and Hyccin: lrrc45, cntln, fam126b, ENSORLP00000039215, LURAP1L
Mixed, incl. Gamma-tubulin complex, and Pericentriolar material: cttn, LOC101173721, tubgcp6, tubg1, tmem192, LOC101164061, rbm48, tubgcp2, tubd1, acbd3, nedd1, lyz, golgb1, tubgcp5, LOC101174063, LOC101170893, tubgcp4, scnm1, LOC101168917, tubgcp3, armc7, ENSORLP00000038957, topaz1, cript, hdac6, ENSORLP00000042719, mzt1, ENSORLP00000044940, ENSORLP00000045133
Mixed, incl. Gamma-tubulin complex, and Pericentriolar material: LOC101173721, tubgcp6, tubg1, LOC101164061, rbm48, tubgcp2, tubd1, nedd1, tubgcp5, LOC101174063, tubgcp4, scnm1, LOC101168917, tubgcp3, armc7, ENSORLP00000038957, topaz1, cript, mzt1, ENSORLP00000045133
Gamma-tubulin complex, and Peroxin domain: LOC101173721, tubgcp6, tubg1, LOC101164061, tubgcp2, tubd1, nedd1, tubgcp5, LOC101174063, tubgcp4, LOC101168917, tubgcp3, topaz1, mzt1, ENSORLP00000045133
Equatorial microtubule organizing center, and Gamma-tubulin large complex: LOC101173721, tubgcp6, tubg1, tubgcp2, nedd1, tubgcp5, tubgcp4, tubgcp3, mzt1, ENSORLP00000045133
Gamma-tubulin complex component protein: tubg1, tubgcp2, tubgcp5, tubgcp4, tubgcp3
Mixed, incl. Hs1/Cortactin, and Golgin subfamily B member 1: cttn, tmem192, acbd3, golgb1, hdac6, ENSORLP00000044940
Mixed, incl. Establishment of mitochondrion localization, and Sperm axoneme assembly: cfap70, H2LLY6_ORYLA, wdr66, trak1, cfap43, myo19, LOC101161999, armc2, cfap44, cfap206, CFAP61, maats1, cfap58, LOC101170189, galnt13, LOC101156635, ENSORLP00000034783, agbl5, LOC101155262, LOC101173611, ENSORLP00000043638, arhgef3, armc10, LOC105355713
Mixed, incl. Sperm axoneme assembly, and Zinc carboxypeptidase: wdr66, cfap43, armc2, cfap44, CFAP61, maats1, cfap58, galnt13, LOC101156635, agbl5, arhgef3
Sperm axoneme assembly, and Axonemal central apparatus assembly: cfap43, cfap44, CFAP61, maats1, cfap58, LOC101156635
RHOT1 GTPase cycle, and G-protein coupled receptor 158/179: cfap70, H2LLY6_ORYLA, trak1, myo19, LOC101161999, LOC101170189, ENSORLP00000034783, LOC101155262, LOC101173611, ENSORLP00000043638, armc10
RHOT1 GTPase cycle: cfap70, myo19, LOC101170189, LOC101155262, LOC101173611
Myosin II complex: ACTA1, H2L4B8_ORYLA, LOC101154782, H2L4V9_ORYLA, LOC101172658, LOC101163661, LOC101164155, LOC101165624, LOC101157595, LOC100125431, H2LQV6_ORYLA, LOC101167617, myo18a, acta1, LOC101160019, tpm3, LOC101159052, LOC101164789, vmhc, myh11, H2MJI3_ORYLA, H2MLX5_ORYLA, MYL2, myh9, LOC101167032, H2MT93_ORYLA, H2MTE5_ORYLA, LOC101172386, LOC101164097, MYL2-2, LOC101165346, LOC110015468, LOC101164699, LOC101163414, LOC101160287, LOC101163903, LOC100125526, ENSORLP00000038366, myl7, LOC101163631, ENSORLP00000044012, ENSORLP00000044516, LOC101167740
Myosin II complex: H2L4B8_ORYLA, LOC101154782, H2L4V9_ORYLA, LOC101172658, LOC101163661, LOC101164155, LOC101165624, LOC100125431, LOC101167617, LOC101160019, LOC101159052, myh11, H2MJI3_ORYLA, H2MLX5_ORYLA, myh9, LOC101167032, H2MT93_ORYLA, LOC101172386, MYL2-2, LOC101165346, LOC110015468, LOC101164699, LOC101163414, LOC101160287, LOC101163903, ENSORLP00000038366, myl7, LOC101163631, ENSORLP00000044516, LOC101167740
Myosin II complex: H2L4B8_ORYLA, LOC101154782, H2L4V9_ORYLA, LOC101172658, LOC101163661, LOC101164155, LOC101165624, LOC101167617, LOC101160019, LOC101159052, myh11, H2MJI3_ORYLA, H2MLX5_ORYLA, myh9, LOC101167032, H2MT93_ORYLA, LOC101172386, MYL2-2, LOC101165346, LOC101164699, LOC101160287, ENSORLP00000038366, myl7, ENSORLP00000044516, LOC101167740
Myosin II complex: H2L4B8_ORYLA, LOC101154782, H2L4V9_ORYLA, LOC101172658, LOC101164155, LOC101165624, LOC101167617, LOC101160019, LOC101159052, myh11, H2MJI3_ORYLA, H2MLX5_ORYLA, myh9, LOC101167032, LOC101172386, MYL2-2, LOC101165346, LOC101160287, ENSORLP00000038366, ENSORLP00000044516
Myosin II complex: H2L4B8_ORYLA, LOC101154782, H2L4V9_ORYLA, LOC101172658, LOC101159052, H2MJI3_ORYLA, myh9, LOC101167032, LOC101172386, MYL2-2, LOC101165346, LOC101160287, ENSORLP00000038366, ENSORLP00000044516
Mixed, incl. Myosin heavy chain binding, and Actin-myosin filament sliding: LOC101154782, LOC101159052, myh9, LOC101167032, MYL2-2, LOC101160287
Myosin N-terminal SH3-like domain, and Actin-myosin filament sliding: LOC101164155, LOC101165624, LOC101167617, LOC101160019, myh11, H2MLX5_ORYLA
Mixed, incl. Myosin N-terminal SH3-like domain, and Tropomyosin: ACTA1, LOC101157595, H2LQV6_ORYLA, acta1, tpm3, LOC101164789, vmhc, MYL2, H2MTE5_ORYLA, LOC101164097, LOC100125526, ENSORLP00000044012
Myosin II complex: H2LQV6_ORYLA, MYL2, H2MTE5_ORYLA, LOC101164097, LOC100125526, ENSORLP00000044012
Troponin complex: LOC101155425, LOC101157127, LOC101171577, LOC101171829, LOC101172654, H2LPE6_ORYLA, LOC101156569, H2LWG8_ORYLA, LOC101158987, LOC101172748, LOC101167500, LOC101159792, TNNI2, LOC101161235, mylpf, LOC101171215, TNNT1, LOC101160231, LOC105354378, tpm4, LOC101166305, LOC101172899, LOC101155923, LOC101174831
Troponin complex, and Tropomyosin: LOC101155425, LOC101157127, LOC101171577, LOC101171829, H2LPE6_ORYLA, LOC101156569, H2LWG8_ORYLA, LOC101158987, LOC101172748, LOC101167500, TNNI2, mylpf, LOC101171215, TNNT1, LOC105354378, tpm4, LOC101166305, LOC101155923, LOC101174831
Troponin complex: LOC101155425, LOC101171577, LOC101156569, H2LWG8_ORYLA, LOC101158987, LOC101172748, LOC101171215, TNNT1, LOC105354378, LOC101166305, LOC101174831
Troponin I binding, and Troponin T: LOC101156569, LOC101158987, LOC101171215, LOC105354378, LOC101174831
Troponin complex, and EF-hand domain: LOC101171829, H2LPE6_ORYLA, LOC101167500, TNNI2, mylpf
DNA repair protein XRCC4-like, C-terminal, and Dilute domain: H2L9I1_ORYLA, LOC101165221, H2MD12_ORYLA, MYH6, ENSORLP00000045718
Nebulin repeat, and Tropomodulin: H2M122_ORYLA, tmod4, Neb, ENSORLP00000038844, tmod3
Alpha-catenin/vinculin-like superfamily, and SoHo domain: LOC101155449, FHL1, ctnna1, tln2, sorbs2, vcl, pxn, LOC101173776, tln1, ctnna2, SYNPO2, actn1, LOC101172101, LOC101156036, LOC101173442
Alpha-catenin/vinculin-like superfamily, and Spectrin repeat: LOC101155449, ctnna1, tln2, vcl, pxn, LOC101173776, tln1, ctnna2, actn1, LOC101172101
Talin, central, and Vinculin: tln2, vcl, LOC101173776, tln1, LOC101172101
Myozenin, and M band: csrp3, LOC101159505, MYOZ1, LOC101160509, LMOD3, micall1, MYOM3, LOC101170393, LOC101165521, LOC101163890, lmod2
Myozenin, and Tropomodulin: csrp3, LOC101160509, LMOD3, LOC101170393, LOC101165521, lmod2
mRNA capping, and Polynucleotide 5 dephosphorylation: rnmt, Fam103a1, LOC100049339, dusp11, rngtt
Immunoglobulin I-set: dapk2, H2MDJ3_ORYLA, ENSORLP00000026828, ENSORLP00000027319, ENSORLP00000027500, ENSORLP00000027531, ENSORLP00000028632, ENSORLP00000029092, ENSORLP00000030974, ENSORLP00000031355, ENSORLP00000032053, LOC101174843, ENSORLP00000032321, LOC101157365, ENSORLP00000033786, stk17b, ENSORLP00000035157, ENSORLP00000037047, ENSORLP00000037886, ENSORLP00000038631, ENSORLP00000038732, ENSORLP00000039893, ENSORLP00000039992, ENSORLP00000040171, ENSORLP00000041646, ENSORLP00000041650, ENSORLP00000042107, ENSORLP00000042987, ENSORLP00000044551, ENSORLP00000044816
